A KEGG organism pathway
Organism: Polynucleobacter duraquae (Prokaryotes > Bacteria > Betaproteobacteria > Polynucleobacter)
Projected from a reference pathway through KEGG orthologs, so not all of it need apply to this organism.

[Interactions and regulation (reference wiring, genes placed by orthology)]
- CL55_00019730 [acrA] binds CL55_00019720 [acrB].
- The complex of CL55_00019730 [acrA] + CL55_00019720 [acrB] binds CL55_00002670 [tolC].
- CL55_00013970 [lpxA] activates KDO2-lipid A.

[Genes]
- CL55_00014920: Glycosyltransferases involved in cell wall biogenesis [K10012; EC 2.4.2.53]
- CL55_00014950: putative xylanase/chitin deacetylase [K13014; EC 3.5.1.-]
- CL55_00005100: N-acetylmuramoyl-L-alanine amidase [K01448; EC 3.5.1.28]
- CL55_00015190: periplasmic serine protease, Do/DeqQ family [K04771; EC 3.4.21.107]
- CL55_00019600: putative dithiol-disulfide isomerase involved in polyketide biosynthesis [K03673; EC 1.8.4.15]
- CL55_00011360: Peptidyl-prolyl cis-trans isomerase (rotamase) - cyclophilin family [K03767; EC 5.2.1.8]
- CL55_00019730: RND family efflux transporter, MFP subunit [K03585]
- CL55_00019720: Cation/multidrug efflux pump [K18138]
- CL55_00002670: Outer membrane protein [K12340]
- CL55_00013970: acyl-[acyl-carrier-protein]--UDP-N-acetylglucosamine O-acyltransferase [K00677; EC 2.3.1.129]

This pathway is Cationic antimicrobial peptide (CAMP) resistance - Polynucleobacter duraquae.
KEGG pathway pdq01503
Class: Human Diseases > Drug resistance: antimicrobial
